A KEGG organism pathway
Organism: Enterobacter roggenkampii DSM 16690 (Prokaryotes > Bacteria > Enterobacteria > Enterobacter)
Genes are placed on KEGG's reference pathway by orthology. The organism may not use every step.

[Reaction sequence 1]
Step 1: L-Aspartate => 4-Phospho-L-aspartate. ATP + L-Aspartate <=> ADP + 4-Phospho-L-aspartate (R00480, EC 2.7.2.4). Catalysed by aspartate kinase: BFV67_01205; bifunctional aspartokinase / homoserine dehydrogenase 1: BFV67_03155; bifunctional aspartokinase / homoserine dehydrogenase 2: BFV67_21600.
Step 2: 4-Phospho-L-aspartate => L-Aspartate 4-semialdehyde. L-Aspartate 4-semialdehyde + Orthophosphate + NADP+ <=> 4-Phospho-L-aspartate + NADPH + H+ (R02291, EC 1.2.1.11). Catalysed by aspartate-semialdehyde dehydrogenase: BFV67_20630.
Step 3: L-Aspartate 4-semialdehyde <=> L-Homoserine. L-Homoserine + NAD+ <=> L-Aspartate 4-semialdehyde + NADH + H+ (R01773, EC 1.1.1.3). Catalysed by bifunctional aspartokinase / homoserine dehydrogenase 1: BFV67_03155; bifunctional aspartokinase / homoserine dehydrogenase 2: BFV67_21600. Alternatively: L-Homoserine + NADP+ <=> L-Aspartate 4-semialdehyde + NADPH + H+ (R01775, EC 1.1.1.3). Catalysed by bifunctional aspartokinase / homoserine dehydrogenase 1: BFV67_03155; bifunctional aspartokinase / homoserine dehydrogenase 2: BFV67_21600.
Step 4: L-Homoserine => O-Phospho-L-homoserine. ATP + L-Homoserine <=> ADP + O-Phospho-L-homoserine (R01771, EC 2.7.1.39). Catalysed by homoserine kinase: BFV67_03160.
Step 5: O-Phospho-L-homoserine => L-Threonine. O-Phospho-L-homoserine + H2O <=> L-Threonine + Orthophosphate (R01466, EC 4.2.3.1). Catalysed by threonine synthase: BFV67_03165.

[Reaction sequence 2]
Step 1: 3-Phospho-D-glycerate <=> 3-Phosphonooxypyruvate. 3-Phospho-D-glycerate + NAD+ <=> 3-Phosphonooxypyruvate + NADH + H+ (R01513, EC 1.1.1.95). Catalysed by D-3-phosphoglycerate dehydrogenase / 2-oxoglutarate reductase: BFV67_18110, BFV67_20855.
Step 2: 3-Phosphonooxypyruvate <=> O-Phospho-L-serine. O-Phospho-L-serine + 2-Oxoglutarate <=> 3-Phosphonooxypyruvate + L-Glutamate (R04173, EC 2.6.1.52). Catalysed by phosphoserine aminotransferase: BFV67_07185.
Step 3: O-Phospho-L-serine => L-Serine. O-Phospho-L-serine + H2O <=> L-Serine + Orthophosphate (R00582, EC 3.1.3.3). Catalysed by phosphoserine phosphatase: BFV67_03085.

[Reaction sequence 3]
Step 1: Choline => Betaine aldehyde. Choline + Acceptor <=> Betaine aldehyde + Reduced acceptor (R01025, EC 1.1.99.1). Catalysed by choline dehydrogenase: BFV67_05400.
Step 2: Betaine aldehyde => Betaine. Betaine aldehyde + NAD+ + H2O <=> Betaine + NADH + 2 H+ (R02565, EC 1.2.1.8). Catalysed by betaine-aldehyde dehydrogenase: BFV67_05405. Alternatively: Betaine aldehyde + NADP+ + H2O <=> Betaine + NADPH + 2 H+ (R02566, EC 1.2.1.8). Catalysed by betaine-aldehyde dehydrogenase: BFV67_05405.

[Reaction sequence 4]
Step 1: Glycine + Lipoylprotein <=> [Protein]-S8-aminomethyldihydrolipoyllysine + CO2 (R03425, EC 1.4.4.2). Catalysed by glycine cleavage system P protein (glycine dehydrogenase): BFV67_18060.
Step 2: [Protein]-S8-aminomethyldihydrolipoyllysine + Tetrahydrofolate <=> Dihydrolipoylprotein + 5,10-Methylenetetrahydrofolate + Ammonia (R04125, EC 2.1.2.10). Catalysed by glycine cleavage system T protein (aminomethyltransferase): gcvT (BFV67_18070).
Step 3: Dihydrolipoylprotein => Lipoylprotein. Dihydrolipoylprotein + NAD+ <=> Lipoylprotein + NADH + H+ (R03815, EC 1.8.1.4). Catalysed by dihydrolipoyl dehydrogenase: BFV67_03635.
Step 4: From the substrate of step 2: Glycine + Tetrahydrofolate => Ammonia + 5,10-Methylenetetrahydrofolate. Glycine + Tetrahydrofolate + NAD+ <=> 5,10-Methylenetetrahydrofolate + Ammonia + CO2 + NADH + H+ (R01221, EC 1.4.1.27). Catalysed by glycine cleavage system P protein (glycine dehydrogenase): BFV67_18060; dihydrolipoyl dehydrogenase: BFV67_03635; glycine cleavage system T protein (aminomethyltransferase): gcvT; glycine cleavage system H protein: BFV67_18065.

[Reaction sequence 5]
Step 1: L-Serine + L-Homocysteine => L-Cystathionine. L-Serine + L-Homocysteine <=> L-Cystathionine + H2O (R01290, EC 4.2.1.22). Catalysed by cystathionine beta-synthase: BFV67_08920.
Step 2: L-Cystathionine <=> L-Cysteine. L-Cystathionine + H2O <=> L-Cysteine + Ammonia + 2-Oxobutanoate (R01001, EC 4.4.1.1). Catalysed by cystathionine gamma-lyase: BFV67_08915.

[Further reactions]
* L-Aspartate 4-semialdehyde => L-2,4-Diaminobutanoate. L-Glutamate + L-Aspartate 4-semialdehyde <=> 2-Oxoglutarate + L-2,4-Diaminobutanoate (R06977, EC 2.6.1.76). Catalysed by diaminobutyrate-2-oxoglutarate transaminase: BFV67_14425.
* Glycine <=> L-Serine. 5,10-Methylenetetrahydrofolate + Glycine + H2O <=> Tetrahydrofolate + L-Serine (R00945, EC 2.1.2.1). Catalysed by glycine hydroxymethyltransferase: BFV67_16490.
* L-Serine => Pyruvate. L-Serine <=> Pyruvate + Ammonia (R00220, EC 4.3.1.17, 4.3.1.19). Catalysed by L-serine dehydratase: BFV67_13095, BFV67_17665; threonine dehydratase: BFV67_19240, BFV67_21405.
* L-2,4-Diaminobutanoate => 1,3-Diaminopropane. L-2,4-Diaminobutanoate <=> 1,3-Diaminopropane + CO2 (R07650, EC 4.1.1.86). Catalysed by L-2,4-diaminobutyrate decarboxylase: BFV67_14430.
* L-Threonine <=> Glycine. L-Threonine <=> Glycine + Acetaldehyde (R00751, EC 4.1.2.48). Catalysed by threonine aldolase: BFV67_06965.
* Glycine <=> L-2-Amino-3-oxobutanoic acid. Acetyl-CoA + Glycine <=> CoA + L-2-Amino-3-oxobutanoic acid (R00371, EC 2.3.1.29). Catalysed by glycine C-acetyltransferase: BFV67_00550.
* Aminoacetone => Methylglyoxal. Aminoacetone + H2O + Oxygen <=> Methylglyoxal + Ammonia + Hydrogen peroxide (R02529, EC 1.4.3.21). Catalysed by primary-amine oxidase: tynA (BFV67_09815).
* Glycine <=> L-Allothreonine. L-Allothreonine <=> Glycine + Acetaldehyde (R06171, EC 4.1.2.48). Catalysed by threonine aldolase: BFV67_06965.
* L-Allothreonine => L-2-Amino-3-oxobutanoic acid. L-Allothreonine + NADP+ <=> L-2-Amino-3-oxobutanoic acid + NADPH + H+ (R10851, EC 1.1.1.381). Catalysed by 3-hydroxy acid dehydrogenase / malonic semialdehyde reductase: BFV67_09740.
* L-Threonine => 2-Oxobutanoate. L-Threonine <=> 2-Oxobutanoate + Ammonia (R00996, EC 4.3.1.19). Catalysed by threonine dehydratase: BFV67_19240, BFV67_21405.
* L-Threonine => L-2-Amino-3-oxobutanoic acid. L-Threonine + NAD+ <=> L-2-Amino-3-oxobutanoic acid + NADH + H+ (R01465, EC 1.1.1.103). Catalysed by threonine 3-dehydrogenase: BFV67_00555.
* L-Serine <=> D-Serine (R00589, EC 5.1.1.10). Catalysed by amino-acid racemase: BFV67_17850.
* D-Serine <=> Pyruvate. D-Serine <=> Pyruvate + Ammonia (R00221, EC 4.3.1.18). Catalysed by D-serine dehydratase: BFV67_00090.
* L-Serine => L-Cysteine. L-Serine + Hydrogen sulfide <=> L-Cysteine + H2O (R00891, EC 4.2.1.22). Catalysed by cystathionine beta-synthase: BFV67_08920.
* L-Serine => Phosphatidylserine. CDP-diacylglycerol + L-Serine <=> CMP + Phosphatidylserine (R01800, EC 2.7.8.8). Catalysed by CDP-diacylglycerol---serine O-phosphatidyltransferase: pssA (BFV67_16660).
* L-Serine => L-Tryptophan. L-Serine + Indoleglycerol phosphate <=> L-Tryptophan + D-Glyceraldehyde 3-phosphate + H2O (R02722, EC 4.2.1.20). Catalysed by tryptophan synthase alpha chain: BFV67_11980; tryptophan synthase beta chain: BFV67_11975.
* D-Glycerate <=> Hydroxypyruvate. D-Glycerate + NAD+ <=> Hydroxypyruvate + NADH + H+ (R01388, EC 1.1.1.81). Catalysed by glyoxylate/hydroxypyruvate/2-ketogluconate reductase: BFV67_00855; glyoxylate/hydroxypyruvate reductase: BFV67_07835.
* D-Glycerate <=> Hydroxypyruvate. D-Glycerate + NADP+ <=> Hydroxypyruvate + NADPH + H+ (R01392, EC 1.1.1.79, 1.1.1.81). Catalysed by glyoxylate/hydroxypyruvate/2-ketogluconate reductase: BFV67_00855; glyoxylate/hydroxypyruvate reductase: BFV67_07835.
* D-Glycerate => 2-Phospho-D-glycerate. D-Glycerate + ATP <=> 2-Phospho-D-glycerate + ADP (R08572, EC 2.7.1.165). Catalysed by glycerate 2-kinase: BFV67_17610.
* 2-Phospho-D-glycerate <=> 3-Phospho-D-glycerate (R01518, EC 5.4.2.11, 5.4.2.12). Catalysed by 2,3-bisphosphoglycerate-dependent phosphoglycerate mutase: gpmA (BFV67_06180); 2,3-bisphosphoglycerate-independent phosphoglycerate mutase: BFV67_00575; 2,3-bisphosphoglycerate-dependent phosphoglycerate mutase: BFV67_03130.

The pathway described above: Glycine, serine and threonine metabolism - Enterobacter roggenkampii DSM 16690
KEGG pathway ern00260
Class: Metabolism > Amino acid metabolism

[Modules complete in this genome]
* Serine biosynthesis, glycerate-3P => serine (M00020)
* Cysteine biosynthesis, homocysteine + serine => cysteine (M00338)
* Threonine biosynthesis, aspartate => homoserine => threonine (M00018)
* Betaine biosynthesis, choline => betaine (M00555)
* Glycine cleavage system (M00621)
